One subsystem of EMBL GEMs Magnetospirillum gryphiswaldense MSR 1 v2, a genome-scale metabolic model of Magnetospirillum gryphiswaldense MSR 1 v2: 26 reactions and 17 genes.
The model file names no subsystems; reactions are grouped by the subsystem or pathway that their identifiers have in BiGG, VMH, KEGG or MetaCyc, so a group may be only a fragment of its pathway.

1. D-alanine-D-alanine dipeptidase, EC 3.4.13.22
   D-Alanyl-D-alanine + H2O => 2 D-Alanine  (cytosol)
   Genes: WP_024081275.1

2. Murein D,D-endopeptidase (murein3px4p) (periplasm)
   H2O + Two disacharide linked murein units, tripeptide crosslinked tetrapeptide (A2pm->D-ala) (middle of chain) => Two linked disacharide tetrapeptide and tripeptide murein units (uncrosslinked, middle of chain)  (periplasm)
   Genes: WP_084027942.1

3. Murein lytic transglycosylase (murein4p3p) (periplasm)
   Two linked disacharide tetrapeptide and tripeptide murein units (uncrosslinked, middle of chain) => N-Acetyl-D-glucosamine(anhydrous)N-Acetylmuramyl-tripeptide + N-Acetyl-D-glucosamine(anhydrous)N-Acetylmuramyl-tetrapeptide  (periplasm)
   Genes: WP_024079370.1 or WP_024081647.1 or WP_041634595.1 or WP_084027924.1

4. N-Acetyl-D-glucosamine(anhydrous)N-Acetylmuramyl-tripeptide amidase (periplasm)
   N-Acetyl-D-glucosamine(anhydrous)N-Acetylmuramyl-tripeptide + H2O => L-alanine-D-glutamate-meso-2,6-diaminoheptanedioate + N-Acetyl-D-glucosamine(anhydrous)N-Acetylmuramic acid  (periplasm)
   Genes: WP_084027903.1

5. GlcNAc-anhMurNAc transport in via proton symport (periplasm)
   N-Acetyl-D-glucosamine(anhydrous)N-Acetylmuramic acid [periplasm] + H+ [periplasm] => N-Acetyl-D-glucosamine(anhydrous)N-Acetylmuramic acid [cytosol] + H+ [cytosol]
   Genes: WP_024081393.1

6. N-Acetyl-D-glucosamine(anhydrous)N-Acetylmuramyl beta -1,4-N-acetylglucosaminidase
   N-Acetyl-D-glucosamine(anhydrous)N-Acetylmuramic acid + H2O => N-Acetyl-D-glucosamine + 1,6-anhydrous-N-Acetylmuramate  (cytosol)
   Genes: WP_024079287.1

7. N-acetylglucosamine kinase, EC 2.7.1.59
   N-Acetyl-D-glucosamine + ATP => N-Acetyl-D-glucosamine 6-phosphate + ADP + H+  (cytosol)

8. 1,6-anhydrous-N-Acetylmuramate kinase
   1,6-anhydrous-N-Acetylmuramate + ATP + H2O => N-acetylmuramate 6-phosphate + ADP + H+  (cytosol)
   Genes: WP_041634057.1

9. GlcNAc-anhMurNAc tripeptide transport in via proton symport (periplasm)
   N-Acetyl-D-glucosamine(anhydrous)N-Acetylmuramyl-tripeptide [periplasm] + H+ [periplasm] => N-Acetyl-D-glucosamine(anhydrous)N-Acetylmuramyl-tripeptide [cytosol] + H+ [cytosol]
   Genes: WP_024081393.1

10. N-Acetyl-D-glucosamine(anhydrous)N-Acetylmuramyl-tripeptide amidase
   N-Acetyl-D-glucosamine(anhydrous)N-Acetylmuramyl-tripeptide + H2O => L-alanine-D-glutamate-meso-2,6-diaminoheptanedioate + N-Acetyl-D-glucosamine(anhydrous)N-Acetylmuramic acid  (cytosol)
   Genes: WP_024081975.1

11. UDP-N-acetylmuramate:L-alanyl-gamma-D-glutamyl-meso-diaminopimelate ligase
   L-alanine-D-glutamate-meso-2,6-diaminoheptanedioate + ATP + UDP-N-acetylmuramate => ADP + H+ + Phosphate + UDP-N-acetylmuramoyl-L-alanyl-D-gamma-glutamyl-meso-2,6-diaminopimelate  (cytosol)

12. N-Acetyl-D-glucosamine(anhydrous)N-Acetylmuramyl-tripeptide beta -1,4-N-acetylglucosaminidase
   N-Acetyl-D-glucosamine(anhydrous)N-Acetylmuramyl-tripeptide + H2O => N-Acetyl-D-glucosamine + 1,6-anhydrous-N-Acetylmuramyl-tripeptide  (cytosol)
   Genes: WP_024079287.1

13. Anhydrous-N-Acetylmuramyl-tripeptide amidase
   1,6-anhydrous-N-Acetylmuramyl-tripeptide + H2O => L-alanine-D-glutamate-meso-2,6-diaminoheptanedioate + 1,6-anhydrous-N-Acetylmuramate  (cytosol)
   Genes: WP_024081975.1

14. N-Acetyl-D-glucosamine(anhydrous)N-Acetylmuramyl-tetrapeptide amidase (periplasm)
   N-Acetyl-D-glucosamine(anhydrous)N-Acetylmuramyl-tetrapeptide + H2O => L-alanine-D-glutamate-meso-2,6-diaminoheptanedioate-D-alanine + N-Acetyl-D-glucosamine(anhydrous)N-Acetylmuramic acid  (periplasm)
   Genes: WP_084027903.1

15. GlcNAc-anhMurNAc tetrapeptide transport in via proton symport (periplasm)
   N-Acetyl-D-glucosamine(anhydrous)N-Acetylmuramyl-tetrapeptide [periplasm] + H+ [periplasm] => N-Acetyl-D-glucosamine(anhydrous)N-Acetylmuramyl-tetrapeptide [cytosol] + H+ [cytosol]
   Genes: WP_024081393.1

16. N-Acetyl-D-glucosamine(anhydrous)N-Acetylmuramyl-tetrapeptide amidase
   N-Acetyl-D-glucosamine(anhydrous)N-Acetylmuramyl-tetrapeptide + H2O => L-alanine-D-glutamate-meso-2,6-diaminoheptanedioate-D-alanine + N-Acetyl-D-glucosamine(anhydrous)N-Acetylmuramic acid  (cytosol)
   Genes: WP_024081975.1

17. Tetrapeptide L,D-carboxypeptidase
   L-alanine-D-glutamate-meso-2,6-diaminoheptanedioate-D-alanine + H2O => L-alanine-D-glutamate-meso-2,6-diaminoheptanedioate + D-Alanine  (cytosol)

18. N-Acetyl-D-glucosamine(anhydrous)N-Acetylmuramyl-tetrapeptide beta -1,4-N-acetylglucosaminidase
   N-Acetyl-D-glucosamine(anhydrous)N-Acetylmuramyl-tetrapeptide + H2O => N-Acetyl-D-glucosamine + 1,6-anhydrous-N-Acetylmuramyl-tetrapeptide  (cytosol)
   Genes: WP_024079287.1

19. Anhydrous-N-Acetylmuramyl-tetrapeptide amidase
   1,6-anhydrous-N-Acetylmuramyl-tetrapeptide + H2O => L-alanine-D-glutamate-meso-2,6-diaminoheptanedioate-D-alanine + 1,6-anhydrous-N-Acetylmuramate  (cytosol)
   Genes: WP_024081975.1

20. Murein D,D-endopeptidase (murein5px4p) (periplasm)
   H2O + Two disacharide linked murein units, pentapeptide crosslinked tetrapeptide (A2pm->D-ala) (middle of chain) => Two linked disacharide pentapeptide and tetrapeptide murein units (uncrosslinked, middle of chain)  (periplasm)
   Genes: WP_084027942.1

21. Murein D,D-endopeptidase (murein4px4px4p) (periplasm)
   H2O + Three disacharide linked murein units (tetrapeptide crosslinked tetrapeptide (A2pm->D-ala) & tetrapeptide corsslinked tetrapeptide (A2pm->D-ala)) (middle of chain) => Three disacharide linked murein units (tetrapeptide crosslinked tetrapeptide (A2pm->D-ala), one uncrosslinked tetrapaptide) (middle of chain)  (periplasm)
   Genes: WP_084027942.1

22. Murein lytic transglycosylase (murein4px4p4p) (periplasm)
   Three disacharide linked murein units (tetrapeptide crosslinked tetrapeptide (A2pm->D-ala), one uncrosslinked tetrapaptide) (middle of chain) => N-Acetyl-D-glucosamine(anhydrous)N-Acetylmuramyl-tetrapeptide + Two disacharide linked murein units, tetrapeptide corsslinked tetrapeptide (A2pm->D-ala) (middle of chain)  (periplasm)
   Genes: WP_024079370.1 or WP_024081647.1 or WP_041634595.1 or WP_084027924.1

23. Murein D,D-endopeptidase (murein4px4p) (periplasm)
   H2O + Two disacharide linked murein units, tetrapeptide corsslinked tetrapeptide (A2pm->D-ala) (middle of chain) => Two linked disacharide tetrapeptide murein units (uncrosslinked, middle of chain)  (periplasm)
   Genes: WP_084027942.1

24. Murein lytic transglycosylase (murein4p4p) (periplasm)
   Two linked disacharide tetrapeptide murein units (uncrosslinked, middle of chain) => 2 N-Acetyl-D-glucosamine(anhydrous)N-Acetylmuramyl-tetrapeptide  (periplasm)
   Genes: WP_024079370.1 or WP_024081647.1 or WP_041634595.1 or WP_084027924.1

25. Murein L,D-endopeptidase (murein5px3p) (periplasm)
   H2O + Two disacharide linked murein units, pentapeptide corsslinked tripeptide (A2pm->A2pm) (middle of chain) => Two linked disacharide pentapeptide and tripeptide murein units (uncrosslinked, middle of chain)  (periplasm)
   Genes: WP_024080936.1 or WP_024080937.1 or WP_024081032.1 or WP_024082370.1 or WP_041634391.1 or WP_084028141.1

26. Murein lytic transglycosylase (murein3p3p) (periplasm)
   Two linked disacharide tripeptide murein units (uncrosslinked, middle of chain) => 2 N-Acetyl-D-glucosamine(anhydrous)N-Acetylmuramyl-tripeptide  (periplasm)
   Genes: WP_024079370.1 or WP_024081647.1 or WP_041634595.1 or WP_084027924.1

Genes: WP_024081975.1, WP_084027903.1, WP_024079287.1, WP_024081393.1, WP_024081275.1, WP_041634057.1, WP_084027942.1, WP_024080936.1, WP_024080937.1, WP_024081032.1, WP_024082370.1, WP_041634391.1, WP_084028141.1, WP_024079370.1, WP_024081647.1, WP_041634595.1, WP_084027924.1

Subsystem: Murein Recycling